Organism: Paraburkholderia susongensis. Proteins placed by automatic annotation (unreviewed entries).

Sub-pathway: L-seryl-tRNA(Sec) from L-serine and tRNA(Sec)
Step 1 of 1: serine--tRNA ligase (EC 6.1.1.11). Genes: serS (SAMN06265784_104435, A0A1X7KW40)
  tRNA(Sec) + L-serine + ATP = L-seryl-tRNA(Sec) + AMP + diphosphate + H(+) [RHEA:42580]
  tRNA(Ser) + L-serine + ATP = L-seryl-tRNA(Ser) + AMP + diphosphate + H(+) [RHEA:12292]

Sub-pathway: selenocysteinyl-tRNA(Sec) from L-seryl-tRNA(Sec) (bacterial route)
Step 1 of 1: L-seryl-tRNA(Sec) selenium transferase (EC 2.9.1.1). Genes: selA (SAMN06265784_11616, A0A1X7M2L8)
  L-seryl-tRNA(Sec) + selenophosphate + H(+) = L-selenocysteinyl-tRNA(Sec) + phosphate [RHEA:22728]

Pathway: selenocysteinyl-tRNA(Sec) biosynthesis (aminoacyl-trna biosynthesis) in Paraburkholderia susongensis.
